One subsystem of Hypericibacter-adhaerens (paromita98/RECONSTRUCTION-OF-GENOME-SCALE-METABOLIC-MODEL), a genome-scale metabolic model of Hypericibacter adhaerens: 4 reactions and 34 genes.

- L-Methionine + S-Adenosyl-L-methionine ⇌ S-Adenosyl-homocysteine + S-Methyl-L-methionine in the cytosol. S-Adenosyl-L-methionine:L-methionine S-methyltransferase (EC 2.1.1.12), no gene assigned. KEGG R00649; MetaNetX MNXR106626.
- H2O + Betaine aldehyde + NAD → 2 H+ + NADH + BET in the cytosol. p-cumic alcohol:NAD+ oxidoreductase (EC 1.2.1.8), encoded by NZ_CP042582_1_1089414_1090823 or NZ_CP042582_1_1413694_1412096 or NZ_CP042582_1_1453657_1452206 or NZ_CP042582_1_1775214_1776785 or NZ_CP042582_1_1793928_1795355 or NZ_CP042582_1_1814470_1816086 or NZ_CP042582_1_1991479_1992948 or NZ_CP042582_1_2165644_2167269 or NZ_CP042582_1_2425901_2427379 or NZ_CP042582_1_2951453_2950017 or NZ_CP042582_1_2959219_2960829 or NZ_CP042582_1_2965635_2967062 or NZ_CP042582_1_3060313_3058838 or NZ_CP042582_1_3068223_3069833 or NZ_CP042582_1_3361467_3360052 or NZ_CP042582_1_3796769_3798379 or NZ_CP042582_1_4032008_4030599 or NZ_CP042582_1_4076537_4075089 or NZ_CP042582_1_4292156_4290645 or NZ_CP042582_1_4611159_4609540 or NZ_CP042582_1_4783377_4784972 or NZ_CP042582_1_5062143_5063585 or NZ_CP042582_1_5103618_5102005 or NZ_CP042582_1_5118414_5119880 or NZ_CP042582_1_5119920_5121512 or NZ_CP042582_1_5321901_5320552 or NZ_CP042582_1_5355824_5357293 or NZ_CP042582_1_5752021_5750396 or NZ_CP042582_1_5757628_5759265 or NZ_CP042582_1_714560_713142 or NZ_CP042582_1_716219_714801 or NZ_CP042582_1_722158_720719 or NZ_CP042582_1_869688_871274 or NZ_CP042582_1_957143_958567. KEGG R02565; MetaNetX MNXR96237.
- H2O + Betaine aldehyde + NADP ⇌ 2 H+ + NADPH + BET in the cytosol. p-Cumic alcohol:NADP+ oxidoreductase (EC 1.2.1.8), encoded by NZ_CP042582_1_1089414_1090823 or NZ_CP042582_1_1413694_1412096 or NZ_CP042582_1_1453657_1452206 or NZ_CP042582_1_1775214_1776785 or NZ_CP042582_1_1793928_1795355 or NZ_CP042582_1_1814470_1816086 or NZ_CP042582_1_1991479_1992948 or NZ_CP042582_1_2165644_2167269 or NZ_CP042582_1_2425901_2427379 or NZ_CP042582_1_2951453_2950017 or NZ_CP042582_1_2959219_2960829 or NZ_CP042582_1_2965635_2967062 or NZ_CP042582_1_3060313_3058838 or NZ_CP042582_1_3068223_3069833 or NZ_CP042582_1_3361467_3360052 or NZ_CP042582_1_3796769_3798379 or NZ_CP042582_1_4032008_4030599 or NZ_CP042582_1_4076537_4075089 or NZ_CP042582_1_4292156_4290645 or NZ_CP042582_1_4611159_4609540 or NZ_CP042582_1_4783377_4784972 or NZ_CP042582_1_5062143_5063585 or NZ_CP042582_1_5103618_5102005 or NZ_CP042582_1_5118414_5119880 or NZ_CP042582_1_5119920_5121512 or NZ_CP042582_1_5321901_5320552 or NZ_CP042582_1_5355824_5357293 or NZ_CP042582_1_5752021_5750396 or NZ_CP042582_1_5757628_5759265 or NZ_CP042582_1_714560_713142 or NZ_CP042582_1_716219_714801 or NZ_CP042582_1_722158_720719 or NZ_CP042582_1_869688_871274 or NZ_CP042582_1_957143_958567. KEGG R02566; MetaNetX MNXR96238.
- S-Adenosyl-L-methionine + Selenomethionine → S-Adenosyl-homocysteine + Se-Methylselenomethionine in the cytosol. S-Adenosyl-L-methionine:L-methionine S-methyltransferase (EC 2.1.1.12), no gene assigned. KEGG R04772; MetaNetX MNXR109105.

Subsystem: dimethylsulfoniopropanoate biosynthesis I (Wollastonia)